Glyoxylate and dicarboxylate metabolism in Corynebacterium glutamicum ATCC 13032
Subsystem of EMBL GEMs Corynebacterium glutamicum ATCC 13032, a genome-scale metabolic model of Corynebacterium glutamicum ATCC 13032. It holds 3 reactions and 4 genes.
The model file names no subsystems; reactions are grouped by the subsystem or pathway that their identifiers have in BiGG, VMH, KEGG or MetaCyc, so a group may be only a fragment of its pathway.

- Glycolate + O2 => Glyoxylate + Hydrogen peroxide in the cytosol. Glycolate oxidase (EC 1.1.3.15), encoded by NP_601514.1.
- Glyoxylate + H2O + NAD+ => 2 H+ + NADH + Oxalate in the cytosol. Glyoxylate oxidase, encoded by NP_599784.1 or NP_601867.1 or NP_601988.2.
- Glyoxylate + L-Serine <=> Glycine + Hydroxypyruvate in the cytosol. Serine-glyoxilate aminotransferase (EC 2.6.1.45), no gene assigned.

Genes: NP_599784.1, NP_601867.1, NP_601988.2, NP_601514.1